# Multi-process regulation > phosphatidylinositol and inositol phosphate system > degradation > myo-inositol-1-phosphate phosphatase

Organism: Punica granatum
Source: MapMan bin assignment (PLAZA 5.0)

Genes assigned to this bin (1):
- PGR042G3907

Identifier: 27.5.2.1
Parent bin: Multi-process regulation > phosphatidylinositol and inositol phosphate system > degradation
